GDP-L-fucose biosynthesis via de novo pathway in Dysgonomonas hofstadii

Class: Nucleotide-sugar biosynthesis. Proteins placed by automatic annotation (unreviewed entries).

Sub-pathway: GDP-L-fucose from GDP-alpha-D-mannose
Step 2 of 2: GDP-L-fucose synthase (EC 1.1.1.271). Genes: fcl (GGR21_003248, A0A840CQK9)
  GDP-beta-L-fucose + NADP(+) = GDP-4-dehydro-alpha-D-rhamnose + NADPH + H(+) [RHEA:18885]
